Organism: Callithrix jacchus

Receptors in cell-cell communication lists:
1. ENSCJAG00000001139: listed by ConnectomeDB2025; inferred from the human pair; PMID 22660330
2. ENSCJAG00000001166: listed by ConnectomeDB2025; inferred from the human pair; PMID 22660330

Ligand: ANGPTL5